Autophagy - other - Pangasianodon hypophthalmus (striped catfish)
KEGG pathway phyp04136
Organism: Pangasianodon hypophthalmus (striped catfish) (Eukaryotes > Animals > Fishes > Siluriformes)
Derived from the reference map by orthology, which does not show that the pathway is active here.
Class: Cellular Processes > Transport and catabolism

[Interactions and regulation (reference wiring, genes placed by orthology)]
rptor binds mtor.
mtor binds mlst8.
The complex of rptor + mtor + mlst8 inhibits the complex of ulk2 + atg13 + atg101 by phosphorylation.
The complex of rptor + mtor + mlst8 activates igbp1.
igbp1 activates ppp2cb/ppp2caa.
ppp2cb/ppp2caa inhibits the complex of ulk2 + atg13 + atg101 by dephosphorylation.
ulk2 activates atg13.
atg13 binds atg101.
pik3c3 activates 1-Phosphatidyl-D-myo-inositol by phosphorylation.
atg10 activates atg12.
atg5 binds atg12.
atg16l1 binds the complex of atg12 + atg5.
The complex of atg16l1 + atg12 + atg5 indirectly activates gabarapa/gabarapb/zgc:92606.
The complex of atg16l1 + atg12 + atg5 activates atg3.
atg3 activates gabarapa/gabarapb/zgc:92606.
atg4b group (atg4b, atg4c, atg4da, atg4a, 113534296 [ATG4]) activates gabarapa/gabarapb/zgc:92606.
atg4b group inhibits the complex of gabarapa/gabarapb/zgc:92606 + Phosphatidylethanolamine.
atg7 activates atg12 and gabarapa/gabarapb/zgc:92606.

[Genes]
pik3c3 (113540313): phosphatidylinositol 3-kinase catalytic subunit type 3 [K00914; EC 2.7.1.137]
ppp2cb (113543531): serine/threonine-protein phosphatase 2A catalytic subunit beta isoform [K04382; EC 3.1.3.16]
ppp2caa (113547123): serine/threonine-protein phosphatase 2A catalytic subunit alpha isoform-like [K04382; EC 3.1.3.16]
mtor (113533236): serine/threonine-protein kinase mTOR [K07203; EC 2.7.11.1]
rptor (113523684): regulatory-associated protein of mTOR [K07204]
mlst8 (113527357): target of rapamycin complex subunit LST8 [K08266]
ulk2 (113532678): serine/threonine-protein kinase ULK2 isoform X1 [K08269; EC 2.7.11.1]
atg13 (113546764): autophagy-related protein 13 isoform X1 [K08331]
pik3r4 (113526733): phosphoinositide 3-kinase regulatory subunit 4 isoform X1 [K08333; EC 2.7.11.1]
becn1 (113535269): beclin-1 [K08334]
atg12 (113542357): ubiquitin-like protein ATG12 [K08336]
atg7 (113537941): ubiquitin-like modifier-activating enzyme ATG7 [K08337]
atg5 (113543265): autophagy protein 5 [K08339]
gabarapa (113525368): gamma-aminobutyric acid receptor-associated protein-like [K08341]
gabarapb (113540535): gamma-aminobutyric acid receptor-associated protein [K08341]
zgc:92606 (113542628): gamma-aminobutyric acid receptor-associated protein-like 1 [K08341]
atg4b (113528246): cysteine protease ATG4B [K08342; EC 3.4.22.-]
113534296: cysteine protease ATG4D-like isoform X1 [K08342; EC 3.4.22.-]
atg4c (113534957): cysteine protease ATG4C [K08342; EC 3.4.22.-]
atg4da (113537287): cysteine protease ATG4D [K08342; EC 3.4.22.-]
atg4a (113541816): cysteine protease ATG4A [K08342; EC 3.4.22.-]
atg3 (113543894): ubiquitin-like-conjugating enzyme ATG3 [K08343]
igbp1 (113525497): immunoglobulin-binding protein 1 [K17606]
atg10 (113544931): ubiquitin-like-conjugating enzyme ATG10 [K17888]
atg16l1 (113544535): autophagy-related protein 16-1 [K17890]
atg2a (113528869): autophagy-related protein 2 homolog A isoform X1 [K17906]
atg2b (113538813): autophagy-related protein 2 homolog B isoform X1 [K17906]
atg9b (113534025): autophagy-related protein 9A-like [K17907]
atg9a (113538484): autophagy-related protein 9A [K17907]
wipi1 (113528013): WD repeat domain phosphoinositide-interacting protein 1 isoform X1 [K17908]
wipi2 (113536113): WD repeat domain phosphoinositide-interacting protein 2 [K17908]
atg101 (113524193): autophagy-related protein 101 [K19730]
